DNA replication in Agromyces protaetiae

Class: Genetic information processing. Proteins placed by automatic annotation (unreviewed entries).

Member: ribonucleoside-diphosphate reductase (EC 1.17.4.1). Genes: nrdF (ET445_00805, A0A4P6F960), nrdE (ET445_00815, A0A4P6FES5)
  a 2'-deoxyribonucleoside 5'-diphosphate + [thioredoxin]-disulfide + H2O = a ribonucleoside 5'-diphosphate + [thioredoxin]-dithiol [RHEA:23252]
